Glutathione biosynthesis in Synechococcus elongatus PCC 6301

Class: Sulfur metabolism. Proteins placed by automatic annotation (unreviewed entries).

Sub-pathway: glutathione from L-cysteine and L-glutamate
Step 2 of 2: glutathione synthase (EC 6.3.2.3). Genes: gshB (syc1778_c, A0A0H3K3R2)
  gamma-L-glutamyl-L-cysteine + glycine + ATP = glutathione + ADP + phosphate + H(+) [RHEA:13557]
